Nutrient uptake > transition metal homeostasis > transport > manganese cation transporter (Mn-CDF)
Marchantia polymorpha, MapMan bin assignment (MapMan store resource 538)

Identifier: 25.4.4.4
Parent bin: Nutrient uptake > transition metal homeostasis > transport

Genes assigned to this bin (2):
- mapoly0075s0080
- mapoly0147s0012
